Proline biosynthesis in Nodosilinea sp. E11

Genome GCF_032813545.1 (Cyanobacteriota); 3 of 4 orthologous groups present.

- ProB, Glutamate 5-kinase (COG0263; EC 2.7.2.11): RRF56_RS13655 (WP_317038192.1, 382 aa)
- ProA, Gamma-glutamyl phosphate reductase (COG0014; EC 1.2.1.41): RRF56_RS06850 (WP_317036891.1, 418 aa), RRF56_RS12620 (WP_317037996.1, 440 aa)
- ProC, Pyrroline-5-carboxylate reductase (COG0345; EC 1.5.1.2): RRF56_RS13245 (WP_317038112.1, 270 aa)
Not found in this genome: OCDMu (COG2423)
